(R)-mevalonate biosynthesis in Halostagnicola larsenii XH-48

Class: Metabolic intermediate biosynthesis. Proteins placed by automatic annotation (unreviewed entries).

Sub-pathway: (R)-mevalonate from acetyl-CoA
Step 3 of 3: hydroxymethylglutaryl-CoA reductase (NADPH) (EC 1.1.1.34). Genes: HALLA_06515 (W0JNH8)
  (R)-mevalonate + 2 NADP(+) + CoA = (3S)-3-hydroxy-3-methylglutaryl-CoA + 2 NADPH + 2 H(+) [RHEA:15989]
